A KEGG organism pathway
Organism: Enterococcus rotai (Prokaryotes > Bacteria > Bacilli > Enterococcus)
Derived from the reference map by orthology, which does not show that the pathway is active here.
Only part of this genome's gene assignments is listed here.

Genes:
* ligA (ATZ35_00205): DNA ligase (NAD+) [K01972; EC 6.5.1.2]
* dnaE (ATZ35_14270): DNA polymerase III subunit alpha [K02337; EC 2.7.7.7]

Name of this pathway: DNA replication - Enterococcus rotai
KEGG pathway erx03030
Class: Genetic Information Processing > Replication and repair

A complex network of interacting proteins and enzymes is required for DNA replication. Generally, DNA replication follows a multistep enzymatic pathway. At the DNA replication fork, a DNA helicase (DnaB or MCM complex) precedes the DNA synthetic machinery and unwinds the duplex parental DNA in cooperation with the SSB or RPA. On the leading strand, replication occurs continuously in a 5 to 3 direction, whereas on the lagging strand, DNA replication occurs discontinuously by synthesis and joining of short Okazaki fragments. In prokaryotes, the leading strand replication apparatus consists of a DNA polymerase (pol III core), a sliding clamp (beta), and a clamp loader (gamma delta complex). The DNA primase (DnaG) is needed to form RNA primers. Normally, during replication of the lagging-strand DNA template, an RNA primer is removed either by an RNase H or by the 5 to 3 exonuclease activity of DNA pol I, and the DNA ligase joins the Okazaki fragments. In eukaryotes, three DNA polymerases (alpha, delta, and epsilon) have been identified. DNA primase forms a permanent complex with DNA polymerase alpha. PCNA and RFC function as a clamp and a clamp loader. FEN 1 and RNase H1 remove the RNA from the Okazaki fragments and DNA ligase I joins the DNA.
